Menaquinone biosynthesis in Segatella oris C735

Class: Quinol/quinone metabolism. Proteins placed by automatic annotation (unreviewed entries).

Sub-pathway: menaquinol from 1,4-dihydroxy-2-naphthoate
Step 1 of 2: 1,4-dihydroxy-2-naphthoate polyprenyltransferase (EC 2.5.1.74). Genes: menA (HMPREF0665_00101, D7NAT2)
  an all-trans-polyprenyl diphosphate + 1,4-dihydroxy-2-naphthoate + H(+) = a 2-demethylmenaquinol + CO2 + diphosphate [RHEA:26478]
Step 2 of 2: demethylmenaquinone methyltransferase (EC 2.1.1.163). Genes: menG (HMPREF0665_00238, D7N9B4)
  a 2-demethylmenaquinol + S-adenosyl-L-methionine = a menaquinol + S-adenosyl-L-homocysteine + H(+) [RHEA:42640]

Not placed at a step:
Member: 2-succinyl-5-enolpyruvyl-6-hydroxy-3-cyclohexene-1-carboxylic-acid synthase (EC 2.2.1.9). Genes: menD (HMPREF0665_00227, D7N9A3)
  isochorismate + 2-oxoglutarate + H(+) = 5-enolpyruvoyl-6-hydroxy-2-succinyl-cyclohex-3-ene-1-carboxylate + CO2 [RHEA:25593]
Member: 1,4-dihydroxy-2-naphthoyl-CoA synthase (EC 4.1.3.36). Genes: menB (HMPREF0665_00228, D7N9A4)
  2-succinylbenzoyl-CoA + H(+) = 1,4-dihydroxy-2-naphthoyl-CoA + H2O [RHEA:26562]
